Clusters of the STRING functional association network
Organism: Cynara cardunculus var. scolymus
Each line gives the genes, then the name.

Ccrd_008416, Ccrd_008235, Ccrd_006091, Ccrd_001999, Ccrd_015584, Ccrd_010794, Ccrd_009595, Ccrd_002470, Ccrd_018906, Ccrd_004186, Ccrd_001623 -> Mixed, incl. DDE transposase sub-family, and Brassinosteroid homeostasis
Ccrd_008416, Ccrd_010794, Ccrd_002470, Ccrd_004186, Ccrd_001623 -> DDE transposase sub-family, and Cytochrome P450, E-class, group IV
Ccrd_026730, Ccrd_003055, Ccrd_001141, Ccrd_000942, Ccrd_000792, Ccrd_023551, Ccrd_022112, Ccrd_019686, Ccrd_019655, Ccrd_016475, Ccrd_012980, Ccrd_009085, Ccrd_003940, Ccrd_004338, Ccrd_004295, Ccrd_001367, Ccrd_000936, Ccrd_011073, Ccrd_025988, Ccrd_007673, Ccrd_017807 -> Mixed, incl. Mechanosensitive ion channel, and Dienelactone hydrolase
Ccrd_001141, Ccrd_000792, Ccrd_022112, Ccrd_016475, Ccrd_012980, Ccrd_003940, Ccrd_004338, Ccrd_001367, Ccrd_025988, Ccrd_007673, Ccrd_017807 -> Mechanosensitive ion channel, and Chalcone and stilbene synthases, C-terminal domain
Ccrd_000792, Ccrd_012980, Ccrd_003940, Ccrd_004338, Ccrd_025988, Ccrd_007673 -> Mechanosensitive ion channel MscS, beta-domain superfamily
Ccrd_026730, Ccrd_003055, Ccrd_000942, Ccrd_023551, Ccrd_019686, Ccrd_019655, Ccrd_009085, Ccrd_004295, Ccrd_000936, Ccrd_011073 -> Mixed, incl. Dienelactone hydrolase, and Methyltransferase Ppm1/Ppm2/Tcmp
Ccrd_026730, Ccrd_023551, Ccrd_019686, Ccrd_009085, Ccrd_011073 -> Dienelactone hydrolase, and Methyltransferase Ppm1/Ppm2/Tcmp
Ccrd_026199, Ccrd_025653, Ccrd_024567, Ccrd_024001, Ccrd_008638, Ccrd_006159, Ccrd_004468, Ccrd_004226, Ccrd_002588, Ccrd_000902, Ccrd_000903, Ccrd_023761, Ccrd_020840, Ccrd_020251, Ccrd_020004, Ccrd_018623, Ccrd_017329, Ccrd_016957, Ccrd_015650, Ccrd_014876, Ccrd_014784, Ccrd_013693, Ccrd_013692, Ccrd_013578, Ccrd_012829, Ccrd_010732, Ccrd_010455, Ccrd_010437, Ccrd_010439, Ccrd_010438, Ccrd_025174, Ccrd_024527, Ccrd_022460, Ccrd_021383, Ccrd_016781, Ccrd_025764, Ccrd_000904, Ccrd_000906, Ccrd_000905 -> Mixed, incl. Uncharacterised protein family Ycf2, and Protein O-GlcNAc transferase activity
Ccrd_026199, Ccrd_025653, Ccrd_006159, Ccrd_004468, Ccrd_002588, Ccrd_000902, Ccrd_000903, Ccrd_023761, Ccrd_020840, Ccrd_020251, Ccrd_020004, Ccrd_016957, Ccrd_015650, Ccrd_014876, Ccrd_014784, Ccrd_013693, Ccrd_013692, Ccrd_012829, Ccrd_010455, Ccrd_010437, Ccrd_010439, Ccrd_010438, Ccrd_025174, Ccrd_024527, Ccrd_022460, Ccrd_021383, Ccrd_016781, Ccrd_025764, Ccrd_000904, Ccrd_000906, Ccrd_000905 -> Plant protein of unknown function (DUF825), and Protein O-GlcNAc transferase activity
Ccrd_026199, Ccrd_025653, Ccrd_006159, Ccrd_004468, Ccrd_002588, Ccrd_000902, Ccrd_000903, Ccrd_020840, Ccrd_020251, Ccrd_020004, Ccrd_016957, Ccrd_014876, Ccrd_014784, Ccrd_013692, Ccrd_012829, Ccrd_010455, Ccrd_010437, Ccrd_010439, Ccrd_010438, Ccrd_024527, Ccrd_022460, Ccrd_016781, Ccrd_025764, Ccrd_000904, Ccrd_000906, Ccrd_000905 -> Plant protein of unknown function (DUF825), and Protein O-GlcNAc transferase activity
Ccrd_026199, Ccrd_006159, Ccrd_004468, Ccrd_002588, Ccrd_000902, Ccrd_000903, Ccrd_020251, Ccrd_014876, Ccrd_013692, Ccrd_012829, Ccrd_010455, Ccrd_010437, Ccrd_010439, Ccrd_010438, Ccrd_024527, Ccrd_022460, Ccrd_016781, Ccrd_025764, Ccrd_000904, Ccrd_000906, Ccrd_000905 -> Plant protein of unknown function (DUF825), and Protein O-GlcNAc transferase activity
Ccrd_006159, Ccrd_002588, Ccrd_000902, Ccrd_000903, Ccrd_020251, Ccrd_013692, Ccrd_012829, Ccrd_010455, Ccrd_010437, Ccrd_010439, Ccrd_010438, Ccrd_022460, Ccrd_025764, Ccrd_000904, Ccrd_000906, Ccrd_000905 -> Mixed, incl. Protein O-GlcNAc transferase activity, and Microspherule protein 1
Ccrd_006159, Ccrd_002588, Ccrd_000903, Ccrd_020251, Ccrd_012829, Ccrd_010455, Ccrd_010437, Ccrd_010439, Ccrd_010438, Ccrd_022460, Ccrd_025764 -> Mixed, incl. Microspherule protein 1, and KANL3/Tex30, alpha/beta hydrolase-like domain
Ccrd_006159, Ccrd_002588, Ccrd_012829, Ccrd_010455, Ccrd_022460, Ccrd_025764 -> Microspherule protein 1, and KANL3/Tex30, alpha/beta hydrolase-like domain
Ccrd_025322, Ccrd_024723, Ccrd_008447, Ccrd_007908, Ccrd_007902, Ccrd_007578, Ccrd_007099, Ccrd_005548, Ccrd_005247, Ccrd_003066, Ccrd_002923, Ccrd_002873, Ccrd_002518, Ccrd_002203, Ccrd_023868, Ccrd_023177, Ccrd_022916, Ccrd_022084, Ccrd_021489, Ccrd_021001, Ccrd_020293, Ccrd_019010, Ccrd_018970, Ccrd_018295, Ccrd_018049, Ccrd_014846, Ccrd_013218, Ccrd_012655, Ccrd_010742, Ccrd_009659, Ccrd_007342, Ccrd_019169, Ccrd_014290, Ccrd_013847, Ccrd_012653, Ccrd_009452, Ccrd_026087, Ccrd_009454 -> Tubulin, and Microtubule plus-end binding
Ccrd_025322, Ccrd_008447, Ccrd_007908, Ccrd_007578, Ccrd_007099, Ccrd_005548, Ccrd_002873, Ccrd_002518, Ccrd_002203, Ccrd_023868, Ccrd_022916, Ccrd_022084, Ccrd_021489, Ccrd_021001, Ccrd_020293, Ccrd_019010, Ccrd_018970, Ccrd_018295, Ccrd_014846, Ccrd_013218, Ccrd_012655, Ccrd_009659, Ccrd_019169, Ccrd_014290, Ccrd_013847, Ccrd_012653, Ccrd_009452, Ccrd_026087 -> Tubulin, and Microtubule plus-end binding
Ccrd_008447, Ccrd_007908, Ccrd_007578, Ccrd_007099, Ccrd_005548, Ccrd_002518, Ccrd_002203, Ccrd_022916, Ccrd_022084, Ccrd_021489, Ccrd_020293, Ccrd_019010, Ccrd_018970, Ccrd_018295, Ccrd_014846, Ccrd_013218, Ccrd_012655, Ccrd_009659, Ccrd_013847, Ccrd_012653, Ccrd_009452, Ccrd_026087 -> Tubulin, and Microtubule plus-end binding
Ccrd_008447, Ccrd_007908, Ccrd_007578, Ccrd_005548, Ccrd_022916, Ccrd_022084, Ccrd_019010, Ccrd_018970, Ccrd_014846, Ccrd_013218, Ccrd_012655, Ccrd_009659, Ccrd_013847, Ccrd_012653, Ccrd_026087 -> Microtubule plus-end binding, and Tubulin
Ccrd_008447, Ccrd_007578, Ccrd_022916, Ccrd_013218, Ccrd_012655, Ccrd_009659, Ccrd_026087 -> EB1, C-terminal, and Tubulin
Ccrd_026896, Ccrd_008606, Ccrd_006085, Ccrd_004864, Ccrd_001664, Ccrd_022204, Ccrd_021777, Ccrd_014368, Ccrd_012162, Ccrd_011272, Ccrd_005688, Ccrd_020276 -> Mixed, incl. ATP-dependent RNA helicase DEAD-box, conserved site, and NUC153 domain
Ccrd_002873, Ccrd_023868, Ccrd_021001, Ccrd_019169, Ccrd_014290 -> Mixed, incl. Centriole, and Nucleoside diphosphate kinase, active site
Ccrd_024723, Ccrd_007902, Ccrd_005247, Ccrd_003066, Ccrd_002923, Ccrd_023177, Ccrd_018049, Ccrd_010742, Ccrd_007342, Ccrd_009454 -> Tubulin, C-terminal, and Actin/actin-like conserved site
Ccrd_007902, Ccrd_005247, Ccrd_003066, Ccrd_023177, Ccrd_010742 -> Tubulin, C-terminal
Ccrd_006085, Ccrd_022204, Ccrd_014368, Ccrd_012162, Ccrd_011272, Ccrd_005688, Ccrd_020276 -> Mixed, incl. NUC153 domain, and Domain of unknown function DUF4217
Ccrd_006887, Ccrd_005362, Ccrd_003418, Ccrd_002586, Ccrd_002286, Ccrd_001917, Ccrd_000989, Ccrd_022953, Ccrd_017420, Ccrd_016217, Ccrd_014615, Ccrd_014550, Ccrd_013324, Ccrd_012580, Ccrd_009547, Ccrd_000071, Ccrd_000595, Ccrd_023644, Ccrd_002950, Ccrd_026783, Ccrd_002853, Ccrd_000619, Ccrd_019497, Ccrd_017569, Ccrd_015281, Ccrd_009940 -> Mixed, incl. Dynein complex, and Calcium-binding protein KIC/PBP1/KRP1
Ccrd_006887, Ccrd_005362, Ccrd_003418, Ccrd_002286, Ccrd_001917, Ccrd_000989, Ccrd_022953, Ccrd_017420, Ccrd_016217, Ccrd_014615, Ccrd_014550, Ccrd_013324, Ccrd_012580, Ccrd_009547, Ccrd_000071, Ccrd_000595, Ccrd_023644, Ccrd_019497, Ccrd_017569, Ccrd_015281, Ccrd_009940 -> Mixed, incl. Dynein complex, and Calcium-binding protein KIC/PBP1/KRP1
Ccrd_005362, Ccrd_003418, Ccrd_002286, Ccrd_001917, Ccrd_000989, Ccrd_022953, Ccrd_016217, Ccrd_014550, Ccrd_012580, Ccrd_009547, Ccrd_000071, Ccrd_023644, Ccrd_019497, Ccrd_017569, Ccrd_015281, Ccrd_009940 -> Dynein complex, and NudC family
Ccrd_003418, Ccrd_002286, Ccrd_001917, Ccrd_022953, Ccrd_016217, Ccrd_014550, Ccrd_012580, Ccrd_009547, Ccrd_023644, Ccrd_019497, Ccrd_017569 -> Dynein complex, and NudC family
Ccrd_003418, Ccrd_001917, Ccrd_014550, Ccrd_023644, Ccrd_019497 -> Mixed, incl. NudC family, and Microtubule sliding
Ccrd_004895, Ccrd_000834, Ccrd_000211, Ccrd_015687, Ccrd_011150, Ccrd_013512 -> Dynein, and Heat shock protein DnaJ, cysteine-rich domain
Ccrd_002561, Ccrd_022669, Ccrd_018313, Ccrd_017933, Ccrd_017815, Ccrd_017038, Ccrd_013528, Ccrd_011739, Ccrd_010366, Ccrd_015427 -> Mixed, incl. Myosin, and Serine-threonine protein phosphatase, N-terminal
Ccrd_002561, Ccrd_017933, Ccrd_013528, Ccrd_010366, Ccrd_015427 -> Mixed, incl. TRAM, LAG1 and CLN8 homology domains., and Serine-threonine protein phosphatase, N-terminal
Ccrd_022669, Ccrd_018313, Ccrd_017815, Ccrd_017038, Ccrd_011739 -> Myosin, and Actin/actin-like conserved site
Ccrd_003190, Ccrd_022317, Ccrd_019465, Ccrd_015924, Ccrd_015241, Ccrd_011677, Ccrd_009779, Ccrd_019315 -> Mixed, incl. Nodulation, and Calcium-binding protein KIC/PBP1/KRP1
Ccrd_024071, Ccrd_025429, Ccrd_026805, Ccrd_026244, Ccrd_007448, Ccrd_006635, Ccrd_006375, Ccrd_005575, Ccrd_005377, Ccrd_005091, Ccrd_002985, Ccrd_002919, Ccrd_001705, Ccrd_001475, Ccrd_000698, Ccrd_000261, Ccrd_000201, Ccrd_023403, Ccrd_023320, Ccrd_022556, Ccrd_022625, Ccrd_020978, Ccrd_020291, Ccrd_019996, Ccrd_019804, Ccrd_019433, Ccrd_019034, Ccrd_018465, Ccrd_018227, Ccrd_015850, Ccrd_015413, Ccrd_014869, Ccrd_014239, Ccrd_012739, Ccrd_012517, Ccrd_011514, Ccrd_011234, Ccrd_011307, Ccrd_025221, Ccrd_026308, Ccrd_008769, Ccrd_007533, Ccrd_021706, Ccrd_019997, Ccrd_019477, Ccrd_019348, Ccrd_019075, Ccrd_016549, Ccrd_016402, Ccrd_012639, Ccrd_011202, Ccrd_010152, Ccrd_009697, Ccrd_004117, Ccrd_001677, Ccrd_016325, Ccrd_011233 -> EF-hand, calcium binding motif, and Smooth Muscle Contraction
Ccrd_025429, Ccrd_026805, Ccrd_026244, Ccrd_007448, Ccrd_006635, Ccrd_006375, Ccrd_005575, Ccrd_005377, Ccrd_005091, Ccrd_002985, Ccrd_002919, Ccrd_001705, Ccrd_001475, Ccrd_000698, Ccrd_000261, Ccrd_000201, Ccrd_023403, Ccrd_023320, Ccrd_022556, Ccrd_022625, Ccrd_020978, Ccrd_020291, Ccrd_019996, Ccrd_019804, Ccrd_019433, Ccrd_018465, Ccrd_018227, Ccrd_015850, Ccrd_015413, Ccrd_014869, Ccrd_012739, Ccrd_012517, Ccrd_011514, Ccrd_011234, Ccrd_011307, Ccrd_025221, Ccrd_026308, Ccrd_007533, Ccrd_021706, Ccrd_019997, Ccrd_019477, Ccrd_019348, Ccrd_019075, Ccrd_016549, Ccrd_012639, Ccrd_011202, Ccrd_010152, Ccrd_009697, Ccrd_004117, Ccrd_001677, Ccrd_016325, Ccrd_011233 -> EF-hand, calcium binding motif, and Smooth Muscle Contraction
Ccrd_025429, Ccrd_026244, Ccrd_006635, Ccrd_006375, Ccrd_005575, Ccrd_005377, Ccrd_005091, Ccrd_002985, Ccrd_002919, Ccrd_001705, Ccrd_001475, Ccrd_000698, Ccrd_000201, Ccrd_023320, Ccrd_022556, Ccrd_022625, Ccrd_020291, Ccrd_018465, Ccrd_018227, Ccrd_015850, Ccrd_015413, Ccrd_014869, Ccrd_012739, Ccrd_012517, Ccrd_011514, Ccrd_011234, Ccrd_011307, Ccrd_007533, Ccrd_021706, Ccrd_019348, Ccrd_016549, Ccrd_012639, Ccrd_010152, Ccrd_009697, Ccrd_004117, Ccrd_001677, Ccrd_016325, Ccrd_011233 -> EF-hand, calcium binding motif, and Smooth Muscle Contraction
Ccrd_025429, Ccrd_026244, Ccrd_006635, Ccrd_006375, Ccrd_005377, Ccrd_005091, Ccrd_002985, Ccrd_002919, Ccrd_001475, Ccrd_000698, Ccrd_000201, Ccrd_023320, Ccrd_022556, Ccrd_022625, Ccrd_020291, Ccrd_018465, Ccrd_015850, Ccrd_014869, Ccrd_012517, Ccrd_011514, Ccrd_011234, Ccrd_007533, Ccrd_021706, Ccrd_019348, Ccrd_016549, Ccrd_012639, Ccrd_010152, Ccrd_009697, Ccrd_004117, Ccrd_001677, Ccrd_016325, Ccrd_011233 -> Smooth Muscle Contraction, and EF-hand, calcium binding motif
Ccrd_025429, Ccrd_026244, Ccrd_006635, Ccrd_006375, Ccrd_005377, Ccrd_005091, Ccrd_002985, Ccrd_001475, Ccrd_000698, Ccrd_023320, Ccrd_020291, Ccrd_018465, Ccrd_015850, Ccrd_014869, Ccrd_012517, Ccrd_011514, Ccrd_011234, Ccrd_007533, Ccrd_021706, Ccrd_019348, Ccrd_016549, Ccrd_012639, Ccrd_010152, Ccrd_009697, Ccrd_004117, Ccrd_016325, Ccrd_011233 -> Smooth Muscle Contraction, and EF-hand, calcium binding motif
Ccrd_025429, Ccrd_006635, Ccrd_006375, Ccrd_005377, Ccrd_005091, Ccrd_002985, Ccrd_001475, Ccrd_000698, Ccrd_020291, Ccrd_018465, Ccrd_015850, Ccrd_014869, Ccrd_011514, Ccrd_011234, Ccrd_007533, Ccrd_021706, Ccrd_019348, Ccrd_016549, Ccrd_004117, Ccrd_016325, Ccrd_011233 -> Mixed, incl. Smooth Muscle Contraction, and Protein MAINTENANCE OF MERISTEMS-like
